L-isoleucine biosynthesis in Chitinophaga rupis

Class: Amino-acid biosynthesis. Proteins placed by automatic annotation (unreviewed entries).

Sub-pathway: 2-oxobutanoate from L-threonine
Step 1 of 1: threonine ammonia-lyase (EC 4.3.1.19). Genes: ilvA (SAMN04488505_103639, A0A1H7WF75)
  L-threonine = 2-oxobutanoate + NH4(+) [RHEA:22108]

Sub-pathway: L-isoleucine from 2-oxobutanoate
Step 1 of 4: acetolactate synthase (EC 2.2.1.6). Genes: SAMN04488505_103641 (A0A1H7WEA8), SAMN04488505_103642 (A0A1H7WFI4)
  2 pyruvate + H(+) = (2S)-2-acetolactate + CO2 [RHEA:25249]
Step 3 of 4: dihydroxy-acid dehydratase (EC 4.2.1.9). Genes: ilvD (SAMN04488505_103643, A0A1H7WE55)
  (2R)-2,3-dihydroxy-3-methylbutanoate = 3-methyl-2-oxobutanoate + H2O [RHEA:24809]
  (2R,3R)-2,3-dihydroxy-3-methylpentanoate = (S)-3-methyl-2-oxopentanoate + H2O [RHEA:27694]
Step 4 of 4: branched-chain-amino-acid transaminase (EC 2.6.1.42). Genes: ilvE (SAMN04488505_103644, A0A1H7WFS6), SAMN04488505_107278 (A0A1H8D036)
  L-valine + 2-oxoglutarate = 3-methyl-2-oxobutanoate + L-glutamate [RHEA:24813]
  L-leucine + 2-oxoglutarate = 4-methyl-2-oxopentanoate + L-glutamate [RHEA:18321]
  L-isoleucine + 2-oxoglutarate = (S)-3-methyl-2-oxopentanoate + L-glutamate [RHEA:24801]

Not placed at a step:
Other members. Genes: SAMN04488505_103640 (A0A1H7WE60)
